Pathway: Focal adhesion - Aphelocoma coerulescens (scrub jay)
KEGG pathway acoe04510
Organism: Aphelocoma coerulescens (scrub jay) (Eukaryotes > Animals > Birds > Passeriformes)
Genes are placed on KEGG's reference pathway by orthology. The organism may not use every step.
Only part of this genome's gene assignments is listed here.
Class: Cellular Processes > Cellular community - eukaryotes

Cell-matrix adhesions play essential roles in important biological processes including cell motility, cell proliferation, cell differentiation, regulation of gene expression and cell survival. At the cell-extracellular matrix contact points, specialized structures are formed and termed focal adhesions, where bundles of actin filaments are anchored to transmembrane receptors of the integrin family through a multi-molecular complex of junctional plaque proteins. Some of the constituents of focal adhesions participate in the structural link between membrane receptors and the actin cytoskeleton, while others are signalling molecules, including different protein kinases and phosphatases, their substrates, and various adapter proteins. Integrin signaling is dependent upon the non-receptor tyrosine kinase activities of the FAK and src proteins as well as the adaptor protein functions of FAK, src and Shc to initiate downstream signaling events. These signalling events culminate in reorganization of the actin cytoskeleton; a prerequisite for changes in cell shape and motility, and gene expression. Similar morphological alterations and modulation of gene expression are initiated by the binding of growth factors to their respective receptors, emphasizing the considerable crosstalk between adhesion- and growth factor-mediated signalling.

Interactions and regulation (reference wiring, genes placed by orthology)
* Key: -> activation, -| inhibition, => induced expression, =| repressed expression, --- binding, -+- dissociation, ..> indirect effect, -/- lost interaction, ... state change.
* VWF group (VWF, THBS1, THBS3, COMP, THBS4, THBS2, LAMC1, LAMB1, LAMA1, LAMA2, FN1, COL1A1, COL1A2, COL2A1, COL4A2, COL4A1, COL4A6, COL4A5, COL4A4, COL4A3, COL6A2, COL6A1, COL6A3, COL9A1, COL9A3, COL9A2, LAMA3, LAMA5, LAMA4, LAMB3, LAMB4, LAMC2, LAMC3, CHAD, RELN, SPP1, VTN, TNR, TNN, TNC, IBSP, 138106409 [COL1A], 138102167 [TN], 138100621 [IBSP]) -> the complex of ITGB1 group (ITGB1, ITGB3, ITGB4, ITGB5, ITGB6, ITGB8) + ITGA2B group (ITGA2B, ITGA1, ITGA2, ITGA3, ITGA4, ITGA5, ITGA6, ITGAV, ITGA7, ITGA8, ITGA9, ITGA10, ITGA11, 138100964 [ITGA7])
* FLNB/138100312 [FLNA] --- the complex of ITGB1 group + ITGA2B group
* ZYX --- ACTN4/ACTN1; ACTB/ACTG1/138116217 [ACTB_G1]
* ACTN4/ACTN1 --- the complex of ITGB1 group + ITGA2B group
* VASP --- the complex of ITGB1 group + ITGA2B group; ACTB/ACTG1/138116217 [ACTB_G1]
* EMP2 --- ITGB1 group
* ITGB1 group --- CAV1/CAV2/CAV3; PRKCA/PRKCB/PRKCG
* ITGB1 group -> SRC; PTK2
* CAV1/CAV2/CAV3 -> FYN
* FYN -> SHC1 group (SHC1, SHC2, SHC3, SHC4) (phosphorylation)
* SHC1 group -> GRB2
* GRB2 -> SOS1/SOS2
* SOS1/SOS2 -> HRAS
* HRAS -> PIK3CA group (PIK3CA, PIK3CB, PIK3CD, PIK3R2, PIK3R1, PIK3R3); RAF1
* PIK3CA group is linked to ILK, PDPK1, AKT3/AKT1 and VAV1/VAV3/VAV2 via Phosphatidylinositol-3,4,5-trisphosphate
* PDPK1 phosphorylates AKT3/AKT1
* AKT3/AKT1 -| GSK3B (phosphorylation)
* GSK3B -| CTNNB1 (phosphorylation)
* CTNNB1 => CCND1/CCND2/CCND3
* ILK --- PXN
* ILK phosphorylates AKT3/AKT1
* PXN --- the complex of ITGB1 group + ITGA2B group; VCL; PARVB/PARVG/PARVA
* PXN ..> ACTB/ACTG1/138116217 [ACTB_G1]
* PARVB/PARVG/PARVA --- the complex of ITGB1 group + ITGA2B group; ILK; ACTB/ACTG1/138116217 [ACTB_G1]
* VCL --- ACTN4/ACTN1; TLN1/TLN2; ACTB/ACTG1/138116217 [ACTB_G1]
* TLN1/TLN2 --- the complex of ITGB1 group + ITGA2B group
* VAV1/VAV3/VAV2 -> RAC1/RAC2/RAC3
* RAC1/RAC2/RAC3 -> PAK1 group (PAK1, PAK2, PAK5, PAK6, 138110694 [PAK1], 138100521 [PAK3], 138100569 [PAK3], 138102390 [PAK3], 138102426 [PAK3], 138102429 [PAK3], 138102551 [PAK3], 138102556 [PAK3], 138102566 [PAK3], 138102602 [PAK3], 138102607 [PAK3], 138103855 [PAK3], 138103861 [PAK3], 138103867 [PAK3], 138103871 [PAK3], 138103874 [PAK3])
* RAC1/RAC2/RAC3 ..> MAPK10/MAPK8/MAPK9 (phosphorylation)
* RAC1/RAC2/RAC3 -> ACTB/ACTG1/138116217 [ACTB_G1] (indirect effect)
* PAK1 group phosphorylates RAF1 and MAP2K1
* PAK1 group -| MYLK4 group (MYLK4, MYLK, MYLK3, MYLK2) (phosphorylation)
* MYLK4 group -> MYL2 group (MYL2, MYL9, MYL10, 138105013 [MYL12]) (phosphorylation)
* MYL2 group -> ACTB/ACTG1/138116217 [ACTB_G1]
* RAF1 phosphorylates MAP2K1
* MAP2K1 phosphorylates MAPK1
* MAPK1 phosphorylates BCL2
* MAPK10/MAPK8/MAPK9 phosphorylates JUN
* JUN => CCND1/CCND2/CCND3
* PRKCA/PRKCB/PRKCG -> PTK2 (phosphorylation)
* PTK2 -> PIK3CA group; GRB2
* PTK2 phosphorylates SRC, RASGRF1 and BCAR1
* PTK2 -> SHC1 group; PXN (phosphorylation)
* PTK2 ..> CAPN2
* RASGRF1 -> RHOA
* RHOA -> ROCK1/ROCK2; PIP5K1C/PIP5K1B/138098459 [PIP5K]
* ROCK1/ROCK2 phosphorylates MYL2 group
* ROCK1/ROCK2 -| PPP1CB group (PPP1CB, PPP1CA, PPP1CC, PPP1R12A, PPP1R12B) (phosphorylation)
* PPP1CB group -| MYL2 group (dephosphorylation)
* PIP5K1C/PIP5K1B/138098459 [PIP5K] is linked to VCL and ACTB/ACTG1/138116217 [ACTB_G1] via 1-Phosphatidyl-D-myo-inositol 4,5-bisphosphate
* SRC phosphorylates ARHGAP35/ARHGAP5
* ARHGAP35/ARHGAP5 -| RHOA
* CAPN2 -| TLN1/TLN2
* BCAR1 -> CRKL/CRK
* CRKL/CRK -> DOCK1; RAPGEF1; PXN
* RAPGEF1 -> RAP1A/RAP1B
* RAP1A/RAP1B -> MAPK10/MAPK8/MAPK9; BRAF
* BRAF phosphorylates MAP2K1
* DOCK1 -> RAC1/RAC2/RAC3
* PTEN -| PTK2 (dephosphorylation)
* PTEN -| Phosphatidylinositol-3,4,5-trisphosphate (dephosphorylation)
* Phosphatidylinositol-3,4,5-trisphosphate -> ILK; PDPK1; AKT3/AKT1
* CDC42 -> PAK1 group
* CDC42 -> ACTB/ACTG1/138116217 [ACTB_G1]; RAC1/RAC2/RAC3 (indirect effect)
* EGF group (EGF, PDGFA, PDGFB, VEGFA, PGF, VEGFD, VEGFC, PDGFC, PDGFD, IGF1, HGF) -> EGFR group (EGFR, PDGFRA, ERBB2, IGF1R, PDGFRB, FLT1, FLT4, KDR, MET, 138110602 [FLT1])
* EGFR group -> SHC1 group; PTK2; PIK3CA group
* EMP1 --- EGFR group

Genes
* 138098459: 1-phosphatidylinositol-4-phosphate 5-kinase [K00889; EC 2.7.1.68]
* PIP5K1C (138099709): 1-phosphatidylinositol-4-phosphate 5-kinase [K00889; EC 2.7.1.68]
* PIP5K1B (138102989): 1-phosphatidylinositol-4-phosphate 5-kinase [K00889; EC 2.7.1.68]
* MYLK4 (138106894): myosin-light-chain kinase [K00907; EC 2.7.11.18]
* MYLK (138113146): myosin-light-chain kinase [K00907; EC 2.7.11.18]
* MYLK3 (138116960): myosin-light-chain kinase [K00907; EC 2.7.11.18]
* MYLK2 (138120966): myosin-light-chain kinase [K00907; EC 2.7.11.18]
* PIK3CA (138114815): phosphatidylinositol-4,5-bisphosphate 3-kinase catalytic subunit alpha/beta/delta [K00922; EC 2.7.1.153]
* PIK3CB (138114947): phosphatidylinositol-4,5-bisphosphate 3-kinase catalytic subunit alpha/beta/delta [K00922; EC 2.7.1.153]
* PIK3CD (138121449): phosphatidylinositol-4,5-bisphosphate 3-kinase catalytic subunit alpha/beta/delta [K00922; EC 2.7.1.153]
* PTEN (138112169): phosphatidylinositol-3,4,5-trisphosphate 3-phosphatase and dual-specificity protein phosphatase PTEN [K01110; EC 3.1.3.16, 3.1.3.48, 3.1.3.67]
* CTNNB1 (138106620): catenin beta 1 [K02105]
* BCL2 (138106913): apoptosis regulator Bcl-2 [K02161]
* PIK3R2 (138099827): phosphoinositide-3-kinase regulatory subunit alpha/beta/delta [K02649]
* PIK3R1 (138102987): phosphoinositide-3-kinase regulatory subunit alpha/beta/delta [K02649]
* PIK3R3 (138114155): phosphoinositide-3-kinase regulatory subunit alpha/beta/delta [K02649]
* PRKCA (138120350): classical protein kinase C alpha type [K02677; EC 2.7.11.13]
* HRAS (138111391): GTPase HRas [K02833]
* GSK3B (138113149): glycogen synthase kinase 3 beta [K03083; EC 2.7.11.26]
* SOS1 (138107666): son of sevenless [K03099]
* SOS2 (138112021): son of sevenless [K03099]
* CAPN2 (138107701): calpain-2 [K03853; EC 3.4.22.53]
* VWF (138104299): von Willebrand factor [K03900]
* RASGRF1 (138116451): Ras-specific guanine nucleotide-releasing factor 1 [K04349]
* RAP1A (138098797): Ras-related protein Rap-1A [K04353]
* EGF (138109628): epidermal growth factor [K04357]
* PDGFA (138118912): platelet-derived growth factor subunit A [K04359]
* EGFR (138106691): epidermal growth factor receptor [K04361; EC 2.7.10.1]
* PDGFRA (138109842): platelet-derived growth factor receptor alpha [K04363; EC 2.7.10.1]
* GRB2 (138119955): growth factor receptor-bound protein 2 [K04364]
* BRAF (138104210): B-Raf proto-oncogene serine/threonine-protein kinase [K04365; EC 2.7.11.1]
* RAF1 (138117512): RAF proto-oncogene serine/threonine-protein kinase [K04366; EC 2.7.11.1]
* MAP2K1 (138116234): mitogen-activated protein kinase kinase 1 [K04368; EC 2.7.12.2]
* MAPK1 (138119433): mitogen-activated protein kinase 1/3 [K04371; EC 2.7.11.24]
* RAC1 (138118622): Ras-related C3 botulinum toxin substrate 1 [K04392]
* CDC42 (138121530): cell division control protein 42 [K04393]
* 138110694: p21-activated kinase 1 [K04409; EC 2.7.11.1]
* PAK1 (138111218): p21-activated kinase 1 [K04409; EC 2.7.11.1]
* PAK2 (138114954): p21-activated kinase 2 [K04410; EC 2.7.11.1]
* 138100312: filamin-A [K04437]
* CRKL (138119117): C-crk adapter molecule crk [K04438]
* CRK (138120416): C-crk adapter molecule crk [K04438]
* MAPK10 (138109476): mitogen-activated protein kinase 8/9/10 (c-Jun N-terminal kinase) [K04440; EC 2.7.11.24]
* MAPK8 (138112444): mitogen-activated protein kinase 8/9/10 (c-Jun N-terminal kinase) [K04440; EC 2.7.11.24]
* MAPK9 (138117881): mitogen-activated protein kinase 8/9/10 (c-Jun N-terminal kinase) [K04440; EC 2.7.11.24]
* JUN (138114280): transcription factor AP-1 [K04448]
* AKT3 (138107969): RAC serine/threonine-protein kinase [K04456; EC 2.7.11.1]
* AKT1 (138111905): RAC serine/threonine-protein kinase [K04456; EC 2.7.11.1]
* CCND1 (138111153): G1/S-specific cyclin-D1 [K04503]
* RHOA (138117356): Ras homolog gene family, member A [K04513]
* ROCK1 (138105028): Rho-associated protein kinase 1 [K04514; EC 2.7.11.39]
* THBS3 (138098483): thrombospondin 2/3/4/5 [K04659]
* COMP (138099730): thrombospondin 2/3/4/5 [K04659]
* THBS4 (138103359): thrombospondin 2/3/4/5 [K04659]
* THBS2 (138108076): thrombospondin 2/3/4/5 [K04659]
* XIAP (138110442): E3 ubiquitin-protein ligase XIAP [K04725; EC 2.3.2.27]
* ERBB2 (138099433): receptor tyrosine-protein kinase erbB-2 [K05083; EC 2.7.10.1]
* IGF1R (138116669): insulin-like growth factor 1 receptor [K05087; EC 2.7.10.1]
* PDGFRB (138117959): platelet-derived growth factor receptor beta [K05089; EC 2.7.10.1]
* FLT1 (138109386): FMS-like tyrosine kinase 1 [K05096; EC 2.7.10.1]
* 138110602: FMS-like tyrosine kinase 1 [K05096; EC 2.7.10.1]
* FLT4 (138118007): FMS-like tyrosine kinase 4 [K05097; EC 2.7.10.1]
* KDR (138109841): kinase insert domain protein receptor [K05098; EC 2.7.10.1]
* MET (138099639): proto-oncogene tyrosine-protein kinase Met [K05099; EC 2.7.10.1]
* VEGFA (138107962): vascular endothelial growth factor A [K05448]
* VEGFD (138104208): vascular endothelial growth factor C/D [K05449]
* VEGFC (138109766): vascular endothelial growth factor C/D [K05449]
* PDGFC (138109704): platelet derived growth factor C/D [K05450]
* PDGFD (138110068): platelet derived growth factor C/D [K05450]
* IGF1 (138104157): insulin-like growth factor 1 [K05459]
* HGF (138121758): hepatocyte growth factor [K05460]
* LAMC1 (138114384): laminin, gamma 1 [K05635]
* LAMB1 (138098407): laminin, beta 1 [K05636]
* LAMA1 (138104999): laminin, alpha 1/2 [K05637]
* LAMA2 (138108317): laminin, alpha 1/2 [K05637]
* 138116217: actin beta/gamma 1 [K05692]
* ACTB (138118495): actin beta/gamma 1 [K05692]
* ACTG1 (138119975): actin beta/gamma 1 [K05692]
* ACTN4 (138100445): actinin alpha 1/4 [K05699]
* ACTN1 (138111571): actinin alpha 1/4 [K05699]
* VCL (138112376): vinculin [K05700]
* FYN (138108382): tyrosine-protein kinase Fyn [K05703; EC 2.7.10.2]
* SRC (138120994): tyrosine-protein kinase Src [K05704; EC 2.7.10.2]
* FN1 (138113491): fibronectin 1 [K05717]
* ITGB1 (138106248): integrin beta 1 [K05719]
* PTK2 (138105497): focal adhesion kinase 1 [K05725; EC 2.7.10.2]
* BCAR1 (138116832): breast cancer anti-estrogen resistance 1 [K05726]
* VAV1 (138100165): guanine nucleotide exchange factor VAV [K05730]
* VAV3 (138113779): guanine nucleotide exchange factor VAV [K05730]
* VAV2 (138119755): guanine nucleotide exchange factor VAV [K05730]
* ARHGAP35 (138100593): glucocorticoid receptor DNA-binding factor 1 [K05732]
* 138100521: serine/threonine-protein kinase PAK 3-like [K05733; EC 2.7.11.1]
* 138100569: serine/threonine-protein kinase PAK 3-like [K05733; EC 2.7.11.1]
* 138102390: serine/threonine-protein kinase PAK 3-like [K05733; EC 2.7.11.1]
* 138102426: serine/threonine-protein kinase PAK 3-like [K05733; EC 2.7.11.1]
* 138102429: serine/threonine-protein kinase PAK 3-like [K05733; EC 2.7.11.1]
* 138102551: serine/threonine-protein kinase PAK 3-like [K05733; EC 2.7.11.1]
* 138102556: LOW QUALITY PROTEIN: serine/threonine-protein kinase PAK 3-like [K05733; EC 2.7.11.1]
* 138102566: serine/threonine-protein kinase PAK 3-like [K05733; EC 2.7.11.1]
* 138102602: LOW QUALITY PROTEIN: serine/threonine-protein kinase PAK 3-like [K05733; EC 2.7.11.1]
* 138102607: serine/threonine-protein kinase PAK 3-like [K05733; EC 2.7.11.1]
* 138103855: serine/threonine-protein kinase PAK 3-like [K05733; EC 2.7.11.1]
* 138103861: serine/threonine-protein kinase PAK 3-like [K05733; EC 2.7.11.1]
* 138103867: serine/threonine-protein kinase PAK 3-like [K05733; EC 2.7.11.1]
* 138103871: serine/threonine-protein kinase PAK 3-like [K05733; EC 2.7.11.1]
* 138103874: serine/threonine-protein kinase PAK 3-like [K05733; EC 2.7.11.1]
* PAK6 (138111231): p21-activated kinase 6 [K05735; EC 2.7.11.1]
* PAK5 (138107584): p21-activated kinase 5 [K05736; EC 2.7.11.1]
* PXN (138119223): paxillin [K05760]
* COL1A1 (138099337): collagen type I alpha [K06236]
* COL1A2 (138106362): collagen type I alpha [K06236]
* 138106409: collagen type I alpha [K06236]
* COL4A2 (138104770): collagen type IV alpha [K06237]
* COL4A1 (138104786): collagen type IV alpha [K06237]
* COL4A6 (138110461): collagen type IV alpha [K06237]
* COL4A5 (138110464): collagen type IV alpha [K06237]
* COL4A4 (138114514): collagen type IV alpha [K06237]
* COL4A3 (138114674): collagen type IV alpha [K06237]
* COL6A2 (138113436): collagen type VI alpha [K06238]
* COL6A1 (138113438): collagen type VI alpha [K06238]
* COL6A3 (138113475): collagen type VI alpha [K06238]
* LAMA3 (138105051): laminin, alpha 3/5 [K06240]
* LAMA5 (138120973): laminin, alpha 3/5 [K06240]
* LAMA4 (138108378): laminin, alpha 4 [K06241]
* LAMB3 (138098930): laminin, beta 3 [K06244]
* LAMB4 (138098455): laminin, beta 4 [K06245]
* LAMC2 (138114100): laminin, gamma 2 [K06246]
* LAMC3 (138119679): laminin, gamma 3 [K06247]
* CHAD (138120254): chondroadherin [K06248]
* RELN (138098113): reelin [K06249; EC 3.4.21.-]
* SPP1 (138109423): secreted phosphoprotein 1 [K06250]
* VTN (138120406): vitronectin [K06251]
* 138102167: tenascin [K06252]
* TNR (138113952): tenascin [K06252]
* TNN (138114090): tenascin [K06252]
* TNC (138119609): tenascin [K06252]
* 138100621: integrin binding sialoprotein [K06253]
* IBSP (138110139): integrin binding sialoprotein [K06253]
* PPP1CB (138107917): serine/threonine-protein phosphatase PP1 catalytic subunit [K06269; EC 3.1.3.16]
* PPP1CA (138111104): serine/threonine-protein phosphatase PP1 catalytic subunit [K06269; EC 3.1.3.16]
* PPP1CC (138119318): serine/threonine-protein phosphatase PP1 catalytic subunit [K06269; EC 3.1.3.16]
* PPP1R12A (138101809): protein phosphatase 1 regulatory subunit 12A [K06270]
* TLN1 (138103536): talin [K06271]
* TLN2 (138116322): talin [K06271]
* ILK (138108405): integrin-linked kinase [K06272; EC 2.7.11.1]
* ZYX (138111804): zyxin [K06273]
* VASP (138100501): vasodilator-stimulated phosphoprotein [K06274]
* PARVB (138104291): parvin [K06275]
* PARVG (138104292): parvin [K06275]
* PARVA (138111219): parvin [K06275]
* PDPK1 (138118727): 3-phosphoinositide dependent protein kinase-1 [K06276; EC 2.7.11.1]
* RAPGEF1 (138119887): Rap guanine nucleotide exchange factor 1 [K06277]
* CAV1 (138099680): caveolin 1 [K06278]
* SHC1 (138098753): SHC-transforming protein 1 [K06279]
* ITGA2B (138099294): integrin alpha 2B [K06476]
* ITGA1 (138103802): integrin alpha 1 [K06480]
* ITGA2 (138103110): integrin alpha 2 [K06481]
* ITGA3 (138099378): integrin alpha 3 [K06482]
* ITGA4 (138113674): integrin alpha 4 [K06483]
* ITGA5 (138099909): integrin alpha 5 [K06484]
* ITGA6 (138112972): integrin alpha 6 [K06485]
* ITGAV (138113526): integrin alpha V [K06487]
* ITGB3 (138099354): integrin beta 3 [K06493]
* ITGB4 (138120377): integrin beta 4 [K06525]
* 138100964: integrin alpha 7 [K06583]
* ITGA7 (138100965): integrin alpha 7 [K06583]
* ITGA8 (138106317): integrin alpha 8 [K06584]
* ITGA9 (138106720): integrin alpha 9 [K06585]
* ITGA10 (138098594): integrin alpha 10 [K06586]
* ITGA11 (138116567): integrin alpha 11 [K06587]
* ITGB5 (138113154): integrin beta 5 [K06588]
* ITGB6 (138113035): integrin beta 6 [K06589]
* ITGB8 (138106462): integrin beta 8 [K06591]
* RAP1B (138100915): Ras-related protein Rap-1B [K07836]
* RAC2 (138104087): Ras-related C3 botulinum toxin substrate 2 [K07860]
* RAC3 (138120011): Ras-related C3 botulinum toxin substrate 3 [K07861]
* COL9A1 (138107367): collagen type IX alpha [K08131]
* COL9A3 (138121247): collagen type IX alpha [K08131]
* COL9A2 (138121848): collagen type IX alpha [K08131]
* CCND2 (138104231): G1/S-specific cyclin-D2 [K10151]
* CCND3 (138099039): G1/S-specific cyclin-D3 [K10152]
* MYL2 (138119329): myosin regulatory light chain 2 [K10351]
* PPP1R12B (138098982): protein phosphatase 1 regulatory subunit 12B [K12329]
* MYL9 (138121088): myosin regulatory light chain 9 [K12755]
* MYL10 (138120525): myosin regulatory light chain 10 [K12756]
* 138105013: myosin regulatory light chain 2, smooth muscle minor isoform-like [K12757]
* CAV2 (138099688): caveolin 2 [K12958]
* CAV3 (138117620): caveolin 3 [K12959]
* DOCK1 (138112728): dedicator of cytokinesis protein 1 [K13708]
* ARHGAP5 (138111641): Rho GTPase-activating protein 5 [K13709]
* 138110125: baculoviral IAP repeat-containing protein 2/3 [K16060]
* THBS1 (138111597): thrombospondin 1 [K16857]
* PGF (138111697): placenta growth factor [K16859]
* PDGFB (138104037): platelet-derived growth factor subunit B [K17386]
* ROCK2 (138108651): Rho-associated protein kinase 2 [K17388; EC 2.7.11.39]
* SHC2 (138099795): SHC-transforming protein 2 [K17447]
* SHC3 (138103161): SHC-transforming protein 3 [K17448]
* SHC4 (138116540): SHC-transforming protein 4 [K17449]
* PRKCB (138118603): classical protein kinase C beta type [K19662; EC 2.7.11.13]
* PRKCG (138101282): classical protein kinase C gamma type [K19663; EC 2.7.11.13]
* COL2A1 (138099920): collagen type II alpha [K19719]
* EMP1 (138104698): epithelial membrane protein 1 [K26255]
* EMP2 (138118521): epithelial membrane protein 2 [K26256]
* FLNB (138117609): filamin-B [K27392]
